Folate biosynthesis in Frondihabitans PAMC 28766 SR6

Genome GCF_001577365.1 (Actinomycetota); 7 of 9 orthologous groups present.

- FolE, GTP cyclohydrolase I (COG0302; EC 3.5.4.16): AX769_RS01745 (WP_239452073.1, 229 aa)
- NIF3, GTP cyclohydrolase II (COG0327; EC 3.5.4.16): AX769_RS13510 (WP_066280217.1, 274 aa)
- FolB, Dihydroneopterin aldolase (COG1539; EC 4.1.2.25): AX769_RS04805 (WP_239451945.1, 120 aa)
- FolK, 7,8-dihydro-6-hydroxymethylpterin-pyrophosphokinase (COG0801; EC 2.7.6.3): AX769_RS04810 (WP_082763492.1, 186 aa)
- FolP, Dihydropteroate synthase (COG0294; EC 2.5.1.15): AX769_RS01740 (WP_066275237.1, 302 aa), AX769_RS04800 (WP_066283187.1, 263 aa)
- FolC, Folylpolyglutamate synthase/Dihydrofolate synthase (COG0285; EC 6.3.2.12;EC 6.3.2.17): AX769_RS10160 (WP_082763672.1, 513 aa)
- FolA, Dihydrofolate reductase (COG0262; EC 1.5.1.3): AX769_RS01145 (WP_066275001.1, 189 aa), AX769_RS03305 (WP_066275914.1, 204 aa), AX769_RS16975 (WP_066281759.1, 217 aa)
Not found in this genome: FolE2 (COG1469), PhoA (COG1785)
